# Glutathione metabolism - Brevibacillus gelatini
KEGG pathway bgel00480
Organism: Brevibacillus gelatini (Prokaryotes > Bacteria > Bacilli > Brevibacillus)
Genes are placed on KEGG's reference pathway by orthology. The organism may not use every step.
Only part of this genome's gene assignments is listed here.
Class: Metabolism > Metabolism of other amino acids

Reactions
  5-Oxoproline => L-Glutamate. ATP + 5-Oxoproline + 2 H2O <=> ADP + Orthophosphate + L-Glutamate (R00251, EC 3.5.2.9). Catalysed by 5-oxoprolinase (ATP-hydrolysing) subunit A: AAFJ72_10775.
  Glutathione => Cys-Gly + L-Glutamate. Glutathione + H2O <=> Cys-Gly + L-Glutamate (R00494, EC 3.4.19.13). Catalysed by gamma-glutamyltranspeptidase / glutathione hydrolase: ggt (AAFJ72_13300), ggt (AAFJ72_20310).
  Glutathione + L-Amino acid => (5-L-Glutamyl)-L-amino acid + Cys-Gly. Glutathione + L-Amino acid <=> Cys-Gly + (5-L-Glutamyl)-L-amino acid (R01262, EC 2.3.2.2). Catalysed by gamma-glutamyltranspeptidase / glutathione hydrolase: ggt.
  R-S-Glutathione => R-S-Cysteinylglycine + L-Glutamate. R-S-Glutathione + H2O <=> R-S-Cysteinylglycine + L-Glutamate (R03916, EC 2.3.2.2). Catalysed by gamma-glutamyltranspeptidase / glutathione hydrolase: ggt.
  NADP+ => NADPH. Isocitrate + NADP+ <=> 2-Oxoglutarate + CO2 + NADPH + H+ (R00267, EC 1.1.1.42). Catalysed by isocitrate dehydrogenase: icd (AAFJ72_05810).
  NADP+ => NADPH. 6-Phospho-D-gluconate + NADP+ <=> D-Ribulose 5-phosphate + CO2 + NADPH + H+ (R01528, EC 1.1.1.44). Catalysed by 6-phosphogluconate dehydrogenase: gnd (AAFJ72_10980).
  NADP+ => NADPH. beta-D-Glucose 6-phosphate + NADP+ <=> D-Glucono-1,5-lactone 6-phosphate + NADPH + H+ (R02736, EC 1.1.1.363, 1.1.1.49). Catalysed by glucose-6-phosphate 1-dehydrogenase: zwf (AAFJ72_13695).
  Putrescine => Spermidine. S-Adenosylmethioninamine + Putrescine <=> 5'-Methylthioadenosine + Spermidine (R01920, EC 2.5.1.16). Catalysed by spermidine synthase: speE (AAFJ72_20130).
  Cadaverine => Aminopropylcadaverine. S-Adenosylmethioninamine + Cadaverine <=> 5'-Methylthioadenosine + Aminopropylcadaverine (R08359, EC 2.5.1.16). Catalysed by spermidine synthase: speE.
